One subsystem of EMBL GEMs Tanticharoenia sakaeratensis NBRC 103193, a genome-scale metabolic model of Tanticharoenia sakaeratensis NBRC 103193: 9 reactions and 9 genes.
The model file names no subsystems; reactions are grouped by the subsystem or pathway that their identifiers have in BiGG, VMH, KEGG or MetaCyc, so a group may be only a fragment of its pathway.

- NADP+ + D-Serine ⇌ 2-Aminomalonate semialdehyde + H+ + NADPH in the cytosol. D-serine dehydrogenase, encoded by WP_048845985.1.
- NADP+ + L-Serine ⇌ 2-Aminomalonate semialdehyde + H+ + NADPH in the cytosol. L-serine dehydrogenase (EC 1.1.1.276), encoded by WP_048845985.1 or WP_048849285.1.
- ATP + (R)-Glycerate → D-Glycerate 2-phosphate + ADP + H+ in the cytosol. Glycerate kinase (EC 2.7.1.31), encoded by WP_048846237.1.
- 3-Phospho-D-glycerate + NAD+ → 3-Phosphohydroxypyruvate + H+ + NADH in the cytosol. Phosphoglycerate dehydrogenase (EC 1.1.1.95), encoded by WP_048849839.1 or WP_048850845.1.
- 3-Phosphohydroxypyruvate + L-Glutamate → 2-Oxoglutarate + O-Phospho-L-serine in the cytosol. Phosphoserine transaminase (EC 2.6.1.52), encoded by WP_048850708.1.
- H2O + O-Phospho-L-serine → Phosphate + L-Serine in the cytosol. Phosphoserine phosphatase (L-serine) (EC 3.1.3.3), encoded by WP_048851165.1.
- L-Serine + 5,6,7,8-Tetrahydrofolate ⇌ Glycine + H2O + 5,10-Methylenetetrahydrofolate in the cytosol. Glycine hydroxymethyltransferase, reversible (EC 2.1.2.1), encoded by WP_048847223.1.
- Acetyl-CoA + Glycine ⇌ L-2-Amino-3-oxobutanoate + CoA in the cytosol. Glycine C-acetyltransferase (EC 2.3.1.37), no gene assigned.
- L-Serine → Ammonium + Pyruvate in the cytosol. L-serine deaminase (EC 4.3.1.19), encoded by WP_048848055.1.

Genes: WP_048845985.1, WP_048847223.1, WP_048846237.1, WP_048849285.1, WP_048849839.1, WP_048850845.1, WP_048850708.1, WP_048851165.1, WP_048848055.1

Subsystem: Glycine and Serine Metabolism